One subsystem of EMBL GEMs Simkania negevensis Z, a genome-scale metabolic model of Simkania negevensis Z: 8 reactions and 13 genes.
The model file names no subsystems; reactions are grouped by the subsystem or pathway that their identifiers have in BiGG, VMH, KEGG or MetaCyc, so a group may be only a fragment of its pathway.

reaction | equation | compartment | EC | gene rule | PMID
Calcium transport via ABC system | ATP [cytosol] + H2O [cytosol] + Calcium [extracellular space] → ADP [cytosol] + Calcium [cytosol] + H+ [cytosol] + Phosphate [cytosol] | several | 3.6.3.8 | WP_013935030.1 | -
Cytochrome oxidase bo3 (ubiquinol-8: 2.5 protons) | 2.5 H+ [cytosol] + 0.5 O2 [cytosol] + Ubiquinol-8 [cytosol] → H2O [cytosol] + Ubiquinone-8 [cytosol] + 2.5 H+ [extracellular space] | several | - | WP_013943973.1 and WP_013943974.1 and WP_013943975.1 and WP_013943976.1 | -
Cytochrome oxidase bo3 (ubiquinol-8: 4 protons) (periplasm) | 4 H+ [cytosol] + 0.5 O2 [cytosol] + Ubiquinol-8 [cytosol] → H2O [cytosol] + Ubiquinone-8 [cytosol] + 4 H+ [periplasm] | several | - | WP_013943973.1 and WP_013943974.1 and WP_013943975.1 and WP_013943976.1 | -
NADH dehydrogenase (ubiquinone-8 ) | H+ + NADH + Ubiquinone-8 → NAD+ + Ubiquinol-8 | cytosol | - | WP_013942906.1 | -
NAD transhydrogenase | NAD+ + NADPH → NADH + NADP+ | cytosol | 1.6.1.3 | WP_013944122.1 | -
QRr | H+ + NADPH + Ubiquinone → NADP+ + Ubiquinol | cytosol | - | WP_013942553.1 | -
Succinate dehyrdogenase | FADH2 + Ubiquinone-8 → FAD + Ubiquinol-8 | cytosol | - | WP_013942481.1 and WP_013942482.1 and WP_041418674.1 | -
Thioredoxin reductase (NADPH) | H+ + NADPH + Oxidized thioredoxin → NADP+ + Reduced thioredoxin | cytosol | 1.8.1.9 | WP_013943178.1 or WP_013944514.1 | -

Subsystem: Oxidative Phosphorylation